Cysteine Metabolism in Bordetella trematum H044680328
Subsystem of EMBL GEMs Bordetella trematum H044680328, a genome-scale metabolic model of Bordetella trematum H044680328. It holds 12 reactions and 12 genes.
The model file names no subsystems; reactions are grouped by the subsystem or pathway that their identifiers have in BiGG, VMH, KEGG or MetaCyc, so a group may be only a fragment of its pathway.

1. Alanyl aminopeptidase (cys-gly) (AMPTASECG), EC 3.4.13.18
   Cys-Gly + H2O -> L-Cysteine + Glycine  (cytosol)
   Genes: DY259_RS12915 [WP_025517468_1] or pepN [WP_033534929_1] or DY259_RS13985 [WP_063492044_1]

2. Cysteine Desulfhydrase (CYSDS), EC 4.4.1.8
   L-Cysteine + H2O -> Hydrogen sulfide + Ammonium + Pyruvate  (cytosol)
   Genes: metC [WP_033535540_1]

3. Cysteine synthase (CYSS), EC 2.5.1.65
   O-Acetyl-L-serine + Hydrogen sulfide -> Acetate + L-Cysteine + H+  (cytosol)
   Genes: cysM [WP_025512404_1] or DY259_RS00980 [WP_052125648_1]

4. Cysteine desulfurase (CYSDSF)
   L-Cysteine -> L-Alanine + Sulfur  (cytosol)
   Genes: DY259_RS12915 [WP_025517468_1]

5. Sulfate adenyltransferase (SADT2), EC 2.7.7.4
   ATP + GTP + H2O + Sulfate -> Adenosine 5'-phosphosulfate + GDP + Phosphate + Diphosphate  (cytosol)
   Genes: tuf [WP_025518448_1]

6. Adenylyl-sulfate kinase (ADSK), EC 2.7.1.25
   Adenosine 5'-phosphosulfate + ATP -> ADP + H+ + 3'-Phosphoadenylyl sulfate  (cytosol)

7. Phosphoadenylyl-sulfate reductase (thioredoxin) (PAPSR), EC 1.8.4.8
   3'-Phosphoadenylyl sulfate + Reduced thioredoxin -> 2 H+ + Adenosine 3',5'-bisphosphate + Sulfite + Oxidized thioredoxin  (cytosol)
   Genes: trxA [WP_025512619_1] or DY259_RS09355 [WP_025514874_1]

8. 3',5'-bisphosphate nucleotidase (BPNT), EC 3.1.3.7
   H2O + Adenosine 3',5'-bisphosphate -> AMP + Phosphate  (cytosol)

9. Phosphoadenylyl-sulfate reductase (glutaredoxin) (PAPSR2), EC 1.8.4.8
   Glutaredoxin (reduced) + 3'-Phosphoadenylyl sulfate -> Glutaredoxin (oxidized) + 2 H+ + Adenosine 3',5'-bisphosphate + Sulfite  (cytosol)
   Genes: grxC [WP_025513967_1]

10. Serine O-acetyltransferase (SERAT), EC 2.3.1.30
   Acetyl-CoA + L-Serine <-> O-Acetyl-L-serine + CoA  (cytosol)
   Genes: epsC [WP_025513450_1]

11. O-acetyl-L-serine sulfhydrylase (SLCYSS), EC 2.5.1.47
   O-Acetyl-L-serine + Thiosulfate -> Acetate + S-Sulfo-L-cysteine  (cytosol)
   Genes: cysM [WP_025512404_1] or fliI [WP_025515917_1]

12. S-sulfo-L-cysteine sulfite lyase (SCYSSL)
   2 Reduced glutathione + S-Sulfo-L-cysteine -> L-Cysteine + Oxidized glutathione + H+ + Sulfite  (cytosol)